tRNA modification in Austwickia chelonae LK16-18

Genome GCF_003391095.1 (Actinomycetota); 24 of 67 orthologous groups present.

- DusA, tRNA-dihydrouridine synthase (COG0042; EC 1.3.1.91): DX923_RS06070 (WP_116113427.1, 395 aa)
- MiaA, tRNA A37 N6-isopentenylltransferase MiaA (COG0324; EC 2.5.1.75): DX923_RS07120 (WP_116113718.1, 302 aa)
- MiaB, tRNA A37 methylthiotransferase MiaB (COG0621; EC 2.8.4.3): DX923_RS07070 (WP_116113704.1, 483 aa), DX923_RS07115 (WP_116113716.1, 506 aa)
- TsaB, tRNA A37 threonylcarbamoyladenosine modification protein TsaB (COG1214): DX923_RS10100 (WP_116114579.1, 227 aa)
- TsaC, tRNA A37 threonylcarbamoyladenosine synthetase subunit TsaC/SUA5/YrdC (COG0009; EC 2.7.7.87): DX923_RS03675 (WP_116112773.1, 223 aa), DX923_RS14460 (WP_116115798.1, 208 aa)
- TsaD, tRNA A37 threonylcarbamoyltransferase TsaD (COG0533; EC 2.3.1.234): DX923_RS10090 (WP_116114575.1, 361 aa)
- TsaE, tRNA A37 threonylcarbamoyladenosine biosynthesis protein TsaE (COG0802): DX923_RS10105 (WP_116114581.1, 174 aa)
- TrmB, tRNA G46 N7-methylase TrmB (COG0220; EC 2.1.1.33): DX923_RS05945 (WP_116113390.1, 260 aa)
- TrmD, tRNA G37 N-methylase TrmD (COG0336; EC 2.1.1.228): DX923_RS04515 (WP_116113002.1, 410 aa)
- MnmA, tRNA U34 2-thiouridine synthase MnmA/TrmU, contains the PP-loop ATPase domain (COG0482; EC 2.8.1.13): DX923_RS04075 (WP_116112887.1, 365 aa)
- PcnB, tRNA nucleotidyltransferase/poly(A) polymerase (COG0617; EC 2.7.7.72): DX923_RS15870 (WP_240322673.1, 507 aa)
- Gcd14, tRNA A58 N-methylase Trm61 (COG2519; EC 2.1.1.220): DX923_RS08130 (WP_116113996.1, 363 aa), DX923_RS12600 (WP_116115420.1, 350 aa)
- SpoU, tRNA G18 (ribose-2'-O)-methylase SpoU (COG0566; EC 2.1.1.34): DX923_RS01375 (WP_116112150.1, 272 aa), DX923_RS05090 (WP_116113162.1, 278 aa), DX923_RS06685 (WP_116113603.1, 278 aa), DX923_RS11130 (WP_116114926.1, 322 aa), DX923_RS11970 (WP_240322839.1, 229 aa)
- TadA, tRNA(Arg) A34 adenosine deaminase TadA (COG0590; EC 3.5.4.33): DX923_RS13430 (WP_116115633.1, 143 aa)
- RluF, tRNA(Tyr)-35 pseudouridylate synthase RluF (COG1187): DX923_RS06355 (WP_116113510.1, 333 aa)
- TilS, tRNA(Ile)-lysidine synthase TilS/MesJ or tRNA-C32 2-thiocytidine synthase TtcA (COG0037; EC 6.3.4.19;EC 2.8.1.-): DX923_RS02460 (WP_116112443.1, 360 aa)
- Trm4, tRNA-C34 or C48 C5-methylase Trm4/Trm9 (COG0144; EC:2.1.1.229;EC 2.1.1.-): DX923_RS05470 (WP_162873101.1, 510 aa)
- TrmA, tRNA/tmRNA/rRNA uracil-C5-methylase, TrmA/RlmC/RlmD family (COG2265; EC 2.1.1.35;EC 2.1.1.189;EC 2.1.1.190): DX923_RS05895 (WP_116113375.1, 409 aa), DX923_RS12515 (WP_116116328.1, 388 aa)
- Dcm, tRNA-C38 C5-methylase DNMT2/TRDMT1 (COG0270; EC 2.1.1.204): DX923_RS14150 (WP_116116362.1, 343 aa)
- CmoM, tRNA-U34 5-carboxymethoxyuridine methylase CmoM (COG2227; EC:2.1.1.-): DX923_RS01455 (WP_116112172.1, 218 aa), DX923_RS04590 (WP_205413105.1, 202 aa), DX923_RS08100 (WP_116113989.1, 204 aa), DX923_RS11740 (WP_162872933.1, 389 aa)
- TapT, tRNA-U47 aminocarboxypropyltransferase TapT (COG1187; EC:2.5.1.25): DX923_RS06355 (WP_116113510.1, 333 aa)
- TrmR, tRNA 5-hydroxyU34 O-methylase TrmR/YrrM (COG4122; EC 2.1.1.-): DX923_RS09220 (WP_116114316.1, 210 aa)
- TruA, tRNA-U38,U39,U40 pseudouridine synthase TruA (COG0101; EC 5.4.99.12): DX923_RS09625 (WP_116114450.1, 294 aa)
- TruB, tRNA-U55 pseudouridine synthase TruB (COG0130; EC 5.4.99.25): DX923_RS04800 (WP_116113086.1, 323 aa)
Not found in this genome: MiaE (COG4445), TcdA (COG1179), Bud32 (COG3642), Pcc1 (COG2892), Trm11 (COG1041), MnmC (COG4121), MnmE (COG0486), MnmG (COG0445), QueA (COG0809), QueC (COG0603), QueD (COG0720), QueE (COG0602), QueFC (COG0780), QueG (COG1600), CCA1 (COG1746), Cgi121 (COG1617), Pus10 (COG1258), SEN2 (COG1676), SelU (COG2603), Tan1 (COG1818), Tgt (COG0343), Thg1 (COG4021), TiaS (COG1571), TmcA (COG1444), TmcAL (COG1323), Trl1 (COG5324), Trm5 (COG2520), Trm7 (COG0293), TrmFO (COG1206), TrmJ (COG0565), CmoB (COG0500), TrmK (COG2384), TrmL (COG0219), TrmN6 (COG4123), TrmO (COG1720), TrmY (COG1901), Trm1 (COG1867), Trm10 (COG2419), Trm14 (COG0116), TruD (COG0585), Tyw1 (COG0731), Tyw3 (COG1590),  (COG2117)
